Pathway: Cobalamin transport and metabolism - Massilia endophytica
KEGG pathway meny04980
Organism: Massilia endophytica (Prokaryotes > Bacteria > Betaproteobacteria > Massilia)
The steps and any description are KEGG's general ones. This genome's genes are matched to them by orthology.
Class: Organismal Systems > Digestive system

[Interactions and regulation (reference wiring, genes placed by orthology)]
  LSQ66_01175 [MMAB] activates Cob(II)alamin by binding.

[Genes]
  LSQ66_01175: cob(I)yrinic acid a,c-diamide adenosyltransferase [K00798; EC 2.5.1.17]
  metH (LSQ66_00740): methionine synthase [K00548; EC 2.1.1.13]
